Organism: Halioglobus maricola IMCC14385, genome GCF_009388985.1 (Gammaproteobacteria); 1 of 17 orthologous groups of one pathway present.

- Ycf37, Photosystem I assembly protein Ycf37, contains TPR repeats (COG5714): EY643_RS01470 (WP_152660539.1, 717 aa), EY643_RS16605 (WP_153240281.1, 659 aa)
Not found in this genome: PsaA (COG5701), PsaB (COG5702), PsaC (COG5703), PsaD (COG5704), PsaE (COG5705), PsaF (COG5706), PsaI (COG5707), PsaJ (COG5708), PsaK (COG5709), PsaL (COG5710), PsaM (COG5711), Ycf4 (COG5712), Ycf3 (COG5713), Ycf33 (COG5715), LHCA5 (COG5743), PsaX (COG5745)

Pathway or system: Photosystem I.
